LPS lipid A biosynthesis in Desulfobacula toluolica Tol2

Class: Bacterial outer membrane biogenesis. Proteins placed by automatic annotation (unreviewed entries).

Member: UDP-3-O-(3-hydroxymyristoyl)glucosamine N-acyltransferase (EC 2.3.1.191). Genes: lpxD (TOL2_C20000, K0NG68)
  a UDP-3-O-[(3R)-3-hydroxyacyl]-alpha-D-glucosamine + a (3R)-hydroxyacyl-[ACP] = a UDP-2-N,3-O-bis[(3R)-3-hydroxyacyl]-alpha-D-glucosamine + holo-[ACP] + H(+) [RHEA:53836]
